Biotin biosynthesis in Pelistega suis

Class: Cofactor biosynthesis. Proteins placed by automatic annotation (unreviewed entries).

Sub-pathway: 7,8-diaminononanoate from 8-amino-7-oxononanoate (SAM route)
Step 1 of 1: adenosylmethionine--8-amino-7-oxononanoate transaminase (EC 2.6.1.62). Genes: bioA (HKX39_06165, A0A849P3W5)
  (8S)-8-amino-7-oxononanoate + S-adenosyl-L-methionine = S-adenosyl-4-methylsulfanyl-2-oxobutanoate + (7R,8S)-7,8-diammoniononanoate [RHEA:16861]

Sub-pathway: biotin from 7,8-diaminononanoate
Step 1 of 2: dethiobiotin synthase (EC 6.3.3.3). Genes: bioD (HKX39_06155, A0A849P5Y7)
  (7R,8S)-7,8-diammoniononanoate + CO2 + ATP = (4R,5S)-dethiobiotin + ADP + phosphate + 3 H(+) [RHEA:15805]
  (7R,8S)-8-amino-7-(carboxyamino)nonanoate + ATP = (4R,5S)-dethiobiotin + ADP + phosphate + H(+) [RHEA:63684]
Step 2 of 2: biotin synthase (EC 2.8.1.6). Genes: bioB (HKX39_07435, A0A849P8A6)
  (4R,5S)-dethiobiotin + (sulfur carrier)-SH + 2 reduced [2Fe-2S]-[ferredoxin] + 2 S-adenosyl-L-methionine = (sulfur carrier)-H + biotin + 2 5'-deoxyadenosine + 2 L-methionine + 2 oxidized [2Fe-2S]-[ferredoxin] [RHEA:22060]
